Organism: Croceimicrobium hydrocarbonivorans. Proteins placed by automatic annotation (unreviewed entries).

Sub-pathway: L-isoleucine from 2-oxobutanoate
Step 4 of 4: branched-chain-amino-acid transaminase (EC 2.6.1.42). Genes: H4K34_13490 (A0A7H0VCD7)
  L-isoleucine + 2-oxoglutarate = (S)-3-methyl-2-oxopentanoate + L-glutamate [RHEA:24801]
  L-leucine + 2-oxoglutarate = 4-methyl-2-oxopentanoate + L-glutamate [RHEA:18321]
  L-valine + 2-oxoglutarate = 3-methyl-2-oxobutanoate + L-glutamate [RHEA:24813]

Pathway: L-isoleucine biosynthesis (amino-acid biosynthesis) in Croceimicrobium hydrocarbonivorans.
